Butanoate metabolism - Dehalococcoides sp. UCH007
KEGG pathway duc00650
Organism: Dehalococcoides sp. UCH007 (Prokaryotes > Bacteria > Chloroflexota > Dehalococcoides)
Projected from a reference pathway through KEGG orthologs, so not all of it need apply to this organism.
Class: Metabolism > Carbohydrate metabolism

## Reactions
* Pyruvate => (S)-2-Acetolactate. (S)-2-Acetolactate + CO2 <=> 2 Pyruvate (R00226, EC 2.2.1.6). Catalysed by acetolactate synthase I/II/III large subunit: ilvB (UCH007_06990); acetolactate synthase I/III small subunit: ilvN (UCH007_06980).
* Pyruvate => Acetyl-CoA. 2 Reduced ferredoxin + Acetyl-CoA + CO2 + 2 H+ <=> 2 Oxidized ferredoxin + Pyruvate + CoA (R01196, EC 1.2.7.1). Catalysed by pyruvate ferredoxin oxidoreductase alpha subunit: porA (UCH007_06060); pyruvate ferredoxin oxidoreductase beta subunit: porB (UCH007_06070); pyruvate ferredoxin oxidoreductase delta subunit: porD (UCH007_06050); pyruvate ferredoxin oxidoreductase gamma subunit: porC (UCH007_06040).

## Compounds on the reference map, across all species
Pyruvate; Acetyl-CoA; L-Glutamate; 2-Oxoglutarate; Succinate; Succinyl-CoA; Fumarate; Methanol; Butanoyl-CoA; Acetoacetate; Acetone; Succinate semialdehyde; Butanoic acid; Acetoacetyl-CoA; 4-Aminobutanoate; (S)-3-Hydroxy-3-methylglutaryl-CoA; (R)-Malate; Diacetyl; (R)-Acetoin; Crotonoyl-CoA; 4-Hydroxybutanoic acid; (R)-3-Hydroxybutanoate; (S)-3-Hydroxybutanoyl-CoA; Maleic acid; Butanal; (S)-Acetoin; Propan-2-ol; Vinylacetyl-CoA; Glutaconyl-1-CoA; Butanoylphosphate; 2-Hydroxyglutarate; (R,R)-Butane-2,3-diol; (S,S)-Butane-2,3-diol; 2-Hydroxyglutaryl-CoA; (R)-3-Hydroxybutanoyl-CoA; (R)-3-((R)-3-Hydroxybutanoyloxy)butanoate; (S)-2-Acetolactate; 1-Butanol; Poly-beta-hydroxybutyrate; 3-Butynoate; 3-Butyn-1-al; 3-Butyn-1-ol; 4-Hydroxybutyryl-CoA; Methyl acetate; meso-2,3-Butanediol; Propane; Butane

## Related pathways
* Glycolysis / Gluconeogenesis; Citrate cycle (TCA cycle); Alanine, aspartate and glutamate metabolism; Arginine and proline metabolism; Pyruvate metabolism; Vitamin B6 metabolism
